Organism: Rattus norvegicus (translated from human by orthology)

Regulation collected from pathway and interaction resources:
[this gene product] ([this gene product]) activates [this gene product] [BioGRID, HINT, HPRD, NetPath, SPIKE; PMID 10669757, 15561108, 11425854, 11585921, 16011479, 16530044, 16738328, 19075186, 19701457, 20393564, 20972443, 26996961, 10082551, 10713164, 10747963, 11006133, 11418662, 11564735, 11604490, 11604511, 11827460, 12370315, 12644465, 12913000, 14500836, 14583609, 14638857, 8749394, 8755477, 9169836, 18495817]
A6HQK8 activates (majority of sources) or inhibits [this gene product] [ACSN, BioGRID, CellCall, CellChatDB, CellPhoneDB, CellTalkDB, Cui2007, DIP, DLRP, EMBRACE, Fantom5, HINT, HPMR, HPRD, ICELLNET, IntAct, KEGG, KEGG-MEDICUS, Kirouac2010, Lit-BM-17, NetPath, Ramilowski2015, SIGNOR, SPIKE, STRING, SignaLink3, UniProt, Wang, connectomeDB2020, iTALK; PMID 22330899, 22363130, 769772111006133, 11006133, 22353464, 7697721, 18660822, 23086448, 15137944, 16921404, 18292500, 11, 21820430, 16713569, 17537801, 18495817, 10958687, 18988627, 21071413, 23331499]
Maml1 activates (majority of sources) or inhibits [this gene product] [Cui2007, HINT, HPRD, IntAct, Lit-BM-17, NetPath, SIGNOR, SPIKE, Wang; PMID 11101851, 12370315, 12644465, 16530044, 17573339, 18427106, 19907488, 20972443, 22325781, 23022380, 11390662, 11997524, 21820430, 22100894, 16713569]
Fbxw7 inhibits (majority of sources) or activates [this gene product] [BioGRID, DIP, HINT, HPRD, IntAct, LMPID, NetPath, SIGNOR, SPIKE, SignaLink3, Wang; PMID 11425854, 27229929, 32792479, 17909182, 20823234, 25344755, 28459460, 11585921, 11461910, 15546612, 16713569, 20571051, 17646408, 23331499]
Jag2 activates (majority of sources) or inhibits [this gene product] [CellCall, CellChatDB, CellPhoneDB, CellTalkDB, Cui2007, DLRP, EMBRACE, Fantom5, Guide2Pharma, HPMR, HPRD, ICELLNET, KEGG-MEDICUS, Kirouac2010, NetPath, Ramilowski2015, SIGNOR, SPIKE, STRING, SignaLink3, UniProt, Wang, connectomeDB2020, iTALK; PMID 1100613311006130, 22353464, 11006133, 9315665, 16921404, 21352254, 22503540, 16713569, 10958687, 18988627, 21071413, 23331499]
Dll4 (Delta-like protein 4) activates [this gene product] [CellCall, CellChatDB, CellPhoneDB, CellTalkDB, Cui2007, DLRP, EMBRACE, Fantom5, HINT, HPMR, HPRD, ICELLNET, KEGG-MEDICUS, Ramilowski2015, SIGNOR, SPIKE, STRING, SignaLink3, UniProt, Wang, Wojtowicz2020, connectomeDB2020, iTALK; PMID 10837024, 11739188, 16219802, 22353464, 15137944, 19494260, 16140393, 16713569, 18988627, 23331499]
Gsk3b activates [this gene product] [ACSN, HPRD, PhosphoPoint, SIGNOR, SPIKE; PMID 11967263, 14663202, 15020233, 15465828, 16944320, 21828089, 8524413, 9832503, 12123574, 16713569]
A0A8I6A4D7 activates [this gene product] [BioGRID, Cui2007, HINT, HPRD, NetPath, SIGNOR, SPIKE, SignaLink3, Wang; PMID 20208568, 11226752, 17573339, 11564735, 11153911, 22162134, 18988627, 21071413, 23331499]
A6KB40 activates [this gene product] [CellCall, CellChatDB, CellPhoneDB, CellTalkDB, Cui2007, DLRP, EMBRACE, Fantom5, HPMR, HPRD, ICELLNET, KEGG-MEDICUS, Kirouac2010, NetPath, Ramilowski2015, SIGNOR, SPIKE, STRING, UniProt, Wang, connectomeDB2020, iTALK; PMID 1006133, 98194281, 22353464, 11006133, 9819428, 21685328, 11, 16140393, 17537801]
Dll3 activates [this gene product] [CellCall, CellChatDB, CellPhoneDB, CellTalkDB, DLRP, EMBRACE, ICELLNET, KEGG, KEGG-MEDICUS, LRdb, NetPath, SIGNOR, SignaLink3, Wang, connectomeDB2020, iTALK; PMID 22353464, 29910816, 16921404, 18676613, 16140393, 10958687, 23331499]
Psen1 (Presenilin-1) activates [this gene product] [BioGRID, CellTalkDB, Cellinker, EMBRACE, Fantom5, HINT, HPRD, NetPath, Ramilowski2015, SIGNOR, SPIKE, STRING, Wang, connectomeDB2020, iTALK; PMID 10077672, 10206645, 12374741, 28351972, 30598546, 10593990, 16713569]
Adam17 activates [this gene product] [ACSN, CellCall, CellTalkDB, Cellinker, Cui2007, EMBRACE, Fantom5, HPRD, HPRD-phos, KEGG, KEGG-MEDICUS, Ramilowski2015, SIGNOR, STRING, Wang, connectomeDB2020, iTALK; PMID 19601831, 19704010, 19726682, 10882063, 9620803, 96]
Ccn3 (CCN family member 3) activates [this gene product] [CellTalkDB, Cellinker, Cui2007, EMBRACE, Fantom5, HPMR, HPRD, NetPath, Ramilowski2015, SPIKE, SignaLink3, Wang, connectomeDB2020, iTALK; PMID 1590625312050160, 15906253, 12050162, 12, 16713569, 23331499]
A0A8I5ZP60 activates [this gene product] [Cui2007, HINT, HPRD, Lit-BM-17, NetPath, SIGNOR, SPIKE, Wang; PMID 10713164, 11404076, 15546612, 17573339, 17145710]
Adam10 activates [this gene product] [ACSN, CellTalkDB, Cellinker, LRdb, SIGNOR, Wang; PMID 19601831, 19704010, 19726682, 22399336, 28624438]
Kat2b activates [this gene product] [Cui2007, HPRD, NetPath, SIGNOR, SPIKE, Wang; PMID 10747963, 14500836, 22120716, 23029358, 16713569]
Numb inhibits (majority of sources) or activates [this gene product] [BioGRID, Cui2007, HINT, HPRD, KEGG, NetPath, SIGNOR, SPIKE, Wang; PMID 8755477, 23252402, 12682059, 15358736, 16713569]
A6HSL9 activates (majority of sources) or inhibits [this gene product] [CellCall, CellTalkDB, EMBRACE, Fantom5, HPRD, KEGG-MEDICUS, Ramilowski2015, SIGNOR, SPIKE, Wang, connectomeDB2020, iTALK; PMID 10935626, 12486116, 12, 16713569]
Dyrk2 inhibits [this gene product] [PhosphoSite, SIGNOR; PMID 25344755, 27335110, 27806347, 31605148]
Itch activates (majority of sources) or inhibits [this gene product] [Cui2007, HPRD, KEGG, NetPath, SIGNOR, SPIKE, SignaLink3, Wang; PMID 12682059, 10940313, 16713569, 23331499]
Plxna1 acts on [this gene product] [Fantom5, HPMR, HPRD, Ramilowski2015, SPIKE, iTALK; PMID 12050162, 12, 15906253, 16713569]
Smad3 (SMAD family member 3) activates [this gene product] [Cui2007, HPRD, NetPath, SIGNOR, SPIKE, SignaLink3, Wang; PMID 14638857, 16713569, 18988627, 23331499]
A0A8I5ZYM4 activates (majority of sources) or inhibits [this gene product] [PhosphoSite, SIGNOR, SignaLink3; PMID 15546612, 25344755, 23331499]
Cntn1 (Contactin-1) activates [this gene product] [CellChatDB, CellPhoneDB, Cui2007, HPRD, ICELLNET, NetPath, SPIKE, SignaLink3, Wang, connectomeDB2020; PMID 14567914, 16713569, 23331499]
Dab1 activates [this gene product] [SIGNOR, SignaLink3; PMID 22394407, 18593473, 23331499]
Dlk1 (Protein delta homolog 1) inhibits [this gene product] [CellChatDB, CellPhoneDB, CellTalkDB, DLRP, ICELLNET, LRdb, Ramilowski2015, SIGNOR, STRING, connectomeDB2020, iTALK; PMID 22353464, 21419176, 16921404]
Lck activates [this gene product] [HPRD, NetPath, PhosphoPoint, SIGNOR, SPIKE, SignaLink3, Wang; PMID 14583609, 16713569, 23331499]
Lfng (Beta-1,3-N-acetylglucosaminyltransferase lunatic fringe) activates (majority of sources) or inhibits [this gene product] [CellCall, Cui2007, HPRD, KEGG, SIGNOR, SPIKE, Wang; PMID 10935626, 12486116, 16713569]
Maml3 activates [this gene product] [Cui2007, HPRD, Lit-BM-17, NetPath, SPIKE, SignaLink3, Wang; PMID 12370315, 23022380, 23331499]
Uba52l1 acts on [this gene product] [Fantom5, HINT, iTALK; PMID 17909182, 20823234, 25344755]
A6ILE8 activates (majority of sources) or inhibits [this gene product] [CellTalkDB, Cellinker, EMBRACE, Fantom5, Ramilowski2015, STRING, SignaLink3, Wang, iTALK; PMID 16492672, 23331499]
A6ITQ8 activates [this gene product] [CellTalkDB, Cellinker, Fantom5, Ramilowski2015, STRING, SignaLink3, iTALK; PMID 16492672, 23331499]
Csnk2a1 (Casein kinase II subunit alpha) acts on [this gene product] [PhosphoSite, iPTMnet; PMID 21685388, 24220241]
Ctnnb1 activates [this gene product] [HINT, SIGNOR; PMID 19000719, 33189893]
F7EW79 activates [this gene product] [ELM, IntAct, LMPID, Lit-BM-17, SIGNOR; PMID 19151708, 38891776]
Furin inhibits (majority of sources) or activates [this gene product] [Cui2007, HPRD, SIGNOR, SPIKE, Wang; PMID 9653148, 22479394]
Ltc4s (Leukotriene C4 synthase) activates [this gene product] [SignaLink3; PMID 11390662, 23331499]
Maml2 activates [this gene product] [Cui2007, HPRD, NetPath, SPIKE, SignaLink3, Wang; PMID 12370315, 23331499]
Ncstn (Nicastrin) activates [this gene product] [HINT, Wang; PMID 16096062, 30598546]
Pofut1 (GDP-fucose protein O-fucosyltransferase 1) activates [this gene product] [Cui2007, HPRD, SIGNOR, Wang; PMID 12697902, 12909620]
Poglut1 activates [this gene product] [HINT, SIGNOR; PMID 28775322, 22872643]
Yy1 inhibits [this gene product] [Cui2007, HPRD, NetPath, SIGNOR, SPIKE, Wang; PMID 12913000, 16713569]
A0A8I6A306 inhibits [this gene product] [SIGNOR; PMID 22223095]
A0A8I6APD1 activates [this gene product] [SIGNOR; PMID 20940030]
A0A8I6G5V3 activates [this gene product] [SIGNOR; PMID 23252402]
A6ISP8 activates [this gene product] [SIGNOR; PMID 20696709]
A6JUS1 inhibits [this gene product] [SIGNOR; PMID 16682003]
A6KCA8 activates [this gene product] [SPIKE; PMID 18495817]
A6KIJ0 inhibits [this gene product] [PhosphoSite, SIGNOR; PMID 25344755]
A6KMH0 activates [this gene product] [Lit-BM-17, SIGNOR; PMID 26522984]
App (Amyloid-beta precursor protein) activates [this gene product] [BioGRID, Wang; PMID 16175584]
Camk4 (Calcium/calmodulin-dependent protein kinase type IV) activates [this gene product] [SIGNOR; PMID 23103515]
Ccnc inhibits [this gene product] [SIGNOR; PMID 15546612]
Cdk5 (Cyclin-dependent kinase 5) activates [this gene product] [SIGNOR; PMID 33960694]
Cntn6 (Contactin-6) activates [this gene product] [SIGNOR, connectomeDB2020; PMID 15082708]
Csk (Tyrosine-protein kinase CSK) activates [this gene product] [SIGNOR; PMID 22479394]
Dlk2 (Protein delta homolog 2) inhibits [this gene product] [CellTalkDB, Cellinker, EMBRACE, Fantom5, Ramilowski2015, SIGNOR, connectomeDB2020, iTALK, talklr; PMID 21419176]
Dner activates [this gene product] [SIGNOR; PMID 15965470]
Dyrk1a inhibits [this gene product] [SIGNOR; PMID 19383720]
Eif3f activates [this gene product] [SIGNOR; PMID 21124883]
F1LT58 activates [this gene product] [SIGNOR; PMID 20454918]
F7F9I0 inhibits [this gene product] [SIGNOR; PMID 18299578]
Gsk3a (Glycogen synthase kinase-3 alpha) inhibits [this gene product] [SIGNOR; PMID 19214430]
Gxylt1 (Glucoside xylosyltransferase 1) activates [this gene product] [SIGNOR; PMID 22117070]
Gxylt2 activates [this gene product] [SIGNOR; PMID 22117070]
Kat5 inhibits (majority of sources) or activates [this gene product] [Cui2007, SIGNOR, Wang; PMID 17636029]
Kpna3 activates [this gene product] [SIGNOR; PMID 20454918]
Kpna4 activates [this gene product] [SIGNOR; PMID 20454918]
Map3k1 inhibits [this gene product] [PhosphoSite, SIGNOR; PMID 27806347]
Mapk8ip1 inhibits [this gene product] [SIGNOR; PMID 20508646]
Nbea inhibits [this gene product] [SIGNOR; PMID 26999814]
Nlk (Serine/threonine-protein kinase NLK) inhibits [this gene product] [SIGNOR; PMID 20118921]
Nlkl1 inhibits [this gene product] [SIGNOR; PMID 20118921]
Numbl inhibits [this gene product] [Cui2007, HPRD, NetPath, SPIKE, Wang; PMID 9169836]
Pim1 (Serine/threonine-protein kinase pim-1) activates [this gene product] [SIGNOR; PMID 27281612]
Plk1 inhibits [this gene product] [PhosphoSite, SIGNOR; PMID 31597699]
Psen2 (Presenilin-2) activates [this gene product] [Cui2007, HPRD, NetPath, SPIKE, Wang; PMID 11518718]
Rbp3 acts on [this gene product] [CellTalkDB, Fantom5, HPRD, Ramilowski2015, connectomeDB2020, iTALK; PMID 11511084]
Rere (Arginine-glutamic acid dipeptide repeats protein) activates [this gene product] [SIGNOR; PMID 28144959]
Rfng activates [this gene product] [SIGNOR, Wang; PMID 12486116]
Runx2 inhibits [this gene product] [SIGNOR; PMID 20740684]
Runx3 inhibits [this gene product] [SIGNOR, Wang; PMID 19800882]
Tnf (Tumor necrosis factor) acts on [this gene product] [CellTalkDB; PMID 32103204]
Wnt4 acts on [this gene product] [CellTalkDB; PMID 32103204]
Xxylt1 activates [this gene product] [SIGNOR; PMID 22117070]
Ybx1 acts on [this gene product] [connectomeDB2020; PMID 30321499]
Ybx1l1 acts on [this gene product] [connectomeDB2020; PMID 30321499]
Signalling regulators without a cited paper, each activates [this gene product]: A0A0G2K4X8 [Cui2007, Wang]; Adam18 [KEGG]; Aph1b, Aph1bl2, Bace2, Ca14, Gh1, Psenen, Pten, Reln [Wang]
Signalling regulators without a cited paper, each inhibits [this gene product]: A6HG06, Dvl3, Ptbp1, Tp63 [Wang]; Dvl1 [KEGG, Wang]
Signalling regulators without a cited paper, each activates (majority of sources) or inhibits [this gene product]: Atrip, Rasd1 [KEGG]
Signalling regulators without a cited paper, each acts on [this gene product]: Prkcz [PhosphoSite]
Tp53 (Cellular tumor antigen p53) represses transcription of [this gene product] [ExTRI, PAZAR, TFactS, DoRothEA confidence D; PMID 14991602, 17186020, 17353266, 18359760, 20442293, 20442780, 22833673, 23518503, 23946688, 23965983]
Hes1 (Transcription factor HES-1) induces transcription of [this gene product] [ExTRI, KEGG; PMID 11940670, 15563463, 17098279, 19118200, 23755752, 24301524, 9819428]
Ikzf1 represses transcription of [this gene product] [ExTRI, GEREDB, NTNU.Curated; PMID 18852286, 18941217, 21093322]
A0A8I5ZW83 induces transcription of [this gene product] [ExTRI, NTNU.Curated; PMID 19717984, 20442780]
Tcf3 induces transcription of [this gene product] [ARACNe-GTEx, ExTRI, GEREDB, ReMap, SIGNOR, DoRothEA confidence C; PMID 19605688, 22577461]
A0A8I6A306 represses transcription of [this gene product] [TRRUST; PMID 23028940]
A0A8I6GKJ4 induces transcription of [this gene product] [NTNU.Curated; PMID 16678147]
A6IUK8 regulates transcription of [this gene product] [HTRIdb; PMID 21245298]
A6K6Z2 represses transcription of [this gene product] [SIGNOR; PMID 24749067]
A6KB14 induces transcription of [this gene product] [ExTRI, NTNU.Curated; PMID 19103190]
Bcl11b induces transcription of [this gene product] [ExTRI, Pavlidis2021; PMID 23015591]
Ctnnb1 induces transcription of [this gene product] [TFactS; PMID 12717450]
Esr2 induces transcription of [this gene product] [ExTRI, NTNU.Curated; PMID 24743148]
Etv4 induces transcription of [this gene product] [ExTRI, NTNU.Curated; PMID 21679465]
Klf5 induces transcription of [this gene product] [HOCOMOCO, TRRUST, DoRothEA confidence A; PMID 21868761]
Lef1 induces transcription of [this gene product] [Pavlidis2021; PMID 15545629]
Maml1 induces transcription of [this gene product] [SIGNOR; PMID 12370315]
Maml2 induces transcription of [this gene product] [SIGNOR; PMID 12370315]
Mecp2 (Methyl-CpG-binding protein 2) represses transcription of [this gene product] [SIGNOR; PMID 25420914]
[this gene product] ([this gene product]) induces transcription of [this gene product] [SIGNOR; PMID 16990763]
Zfp263 regulates transcription of [this gene product] [PAZAR, ReMap, DoRothEA confidence B; PMID 19887448]
Cleavage at Gly1755 by Adam17 [HPRD; PMID 10882063, 9620803]
Phosphorylation at Ser1791 by Plk1 [PhosphoSite, SIGNOR; PMID 31597699]; Prkcz [PhosphoSite]
Phosphorylation at Ser1901 by Csnk2a1 [PhosphoSite]
Acetylation at Lys2050 by Kat5 [SIGNOR; PMID 17636029]
Phosphorylation at Ser2152 by Pim3 [PhosphoSite]; Pim1 [PhosphoSite]
Phosphorylation at Ser2513 by A6KIJ0 [PhosphoSite, SIGNOR; PMID 25344755]; A0A8I5ZYM4 [PhosphoSite, SIGNOR; PMID 25344755]
Phosphorylation at Ser2518 by A6KIJ0 [PhosphoSite, SIGNOR; PMID 25344755]; A0A8I5ZYM4 [PhosphoSite, SIGNOR; PMID 25344755]
Binding partners, no direction known: A6HDW9 [KEGG]; A6I5C4 [NetPath, Wang; PMID 14583609]; A6J4J4 [DIP, IntAct; PMID 25895060]; Akt1 [BioGRID, HINT; PMID 18440314, 27229929]; Cbl [BioGRID, HPRD; PMID 11777909, 26052821]; Ep300 [HINT, HPRD, Lit-BM-17, NetPath, SPIKE, Wang; PMID 11604511, 22100894, 19838210, 14500836]; Kat2a [HPRD, SPIKE, Wang; PMID 10747963]; Khdrbs1 [Cui2007, Wang]; Nfkb1 [BioGRID, HINT, HPRD, NetPath, SPIKE, Wang; PMID 11418662, 16319921, 8642313, 16713569]; Pik3cg [HPRD, SPIKE; PMID 14583609, 16713569]; Pik3r2 [Cui2007, NetPath, Wang; PMID 14583609]; Prkcd [Cui2007, Wang]; Ptpn6 [Cui2007, Wang]; Rabgap1l [KEGG]; Ralb [Cui2007, Wang]; Rel [HPRD, SPIKE; PMID 16319921]; Rela [HPRD, SPIKE; PMID 8642313, 16713569]; Smad4 [Cui2007, Wang]; Thra [KEGG]; Wdr12 [Cui2007, HPRD, NetPath, SPIKE, Wang; PMID 11827460]; Xiap [HPRD, IntAct, SPIKE; PMID 17318174]; Xrcc6 [HPRD, SPIKE; PMID 16169070, 16713569]

Target: Notch1
Identifier: Q07008
Protein name: Neurogenic locus notch homolog protein 1